Peptidoglycan biosynthesis in Aeromicrobium phragmitis

Class: Cell wall biogenesis. Proteins placed by automatic annotation (unreviewed entries).

Member: D-alanine--D-alanine ligase (EC 6.3.2.4). Genes: ddl (D9V41_06150, A0A3L8PN86)
  2 D-alanine + ATP = D-alanyl-D-alanine + ADP + phosphate + H(+) [RHEA:11224]
Member: UDP-N-acetylmuramate dehydrogenase (EC 1.3.1.98). Genes: murB (D9V41_04900, A0A3L8PQX2)
  UDP-N-acetyl-alpha-D-muramate + NADP(+) = UDP-N-acetyl-3-O-(1-carboxyvinyl)-alpha-D-glucosamine + NADPH + H(+) [RHEA:12248]
Member: glutamate racemase (EC 5.1.1.3). Genes: murI (D9V41_06460, A0A3L8PN13)
  L-glutamate = D-glutamate [RHEA:12813]
Member: UDP-N-acetylmuramoyl-L-alanine--D-glutamate ligase (EC 6.3.2.9). Genes: murD (D9V41_08430, A0A3L8PKS3)
  UDP-N-acetyl-alpha-D-muramoyl-L-alanine + D-glutamate + ATP = UDP-N-acetyl-alpha-D-muramoyl-L-alanyl-D-glutamate + ADP + phosphate + H(+) [RHEA:16429]
Member: UDP-N-acetylmuramate--L-alanine ligase (EC 6.3.2.8). Genes: murC (D9V41_08415, A0A3L8PN39)
  UDP-N-acetyl-alpha-D-muramate + L-alanine + ATP = UDP-N-acetyl-alpha-D-muramoyl-L-alanine + ADP + phosphate + H(+) [RHEA:23372]
Member: UDP-N-acetylmuramoyl-L-alanyl-D-glutamate--2,6-diaminopimelate ligase (EC 6.3.2.13). Genes: murE (D9V41_08445, A0A3L8PMT8)
  UDP-N-acetyl-alpha-D-muramoyl-L-alanyl-D-glutamate + meso-2,6-diaminopimelate + ATP = UDP-N-acetyl-alpha-D-muramoyl-L-alanyl-gamma-D-glutamyl-meso-2,6-diaminopimelate + ADP + phosphate + H(+) [RHEA:23676]
Member: UDP-N-acetylmuramoyl-tripeptide--D-alanyl-D-alanine ligase (EC 6.3.2.10). Genes: murF (D9V41_08440, A0A3L8PPX1)
  D-alanyl-D-alanine + UDP-N-acetyl-alpha-D-muramoyl-L-alanyl-gamma-D-glutamyl-meso-2,6-diaminopimelate + ATP = UDP-N-acetyl-alpha-D-muramoyl-L-alanyl-gamma-D-glutamyl-meso-2,6-diaminopimeloyl-D-alanyl-D-alanine + ADP + phosphate + H(+) [RHEA:28374]
Member: phospho-N-acetylmuramoyl-pentapeptide-transferase (EC 2.7.8.13). Genes: mraY (D9V41_08435, A0A3L8PPI1)
  UDP-N-acetyl-alpha-D-muramoyl-L-alanyl-gamma-D-glutamyl-meso-2,6-diaminopimeloyl-D-alanyl-D-alanine + di-trans,octa-cis-undecaprenyl phosphate = di-trans,octa-cis-undecaprenyl diphospho-N-acetyl-alpha-D-muramoyl-L-alanyl-D-glutamyl-meso-2,6-diaminopimeloyl-D-alanyl-D-alanine + UMP [RHEA:28386]
Member: undecaprenyldiphospho-muramoylpentapeptide beta-N-acetylglucosaminyltransferase (EC 2.4.1.227). Genes: murG (D9V41_08420, A0A3L8PM85)
  di-trans,octa-cis-undecaprenyl diphospho-N-acetyl-alpha-D-muramoyl-L-alanyl-D-glutamyl-meso-2,6-diaminopimeloyl-D-alanyl-D-alanine + UDP-N-acetyl-alpha-D-glucosamine = di-trans,octa-cis-undecaprenyl diphospho-[N-acetyl-alpha-D-glucosaminyl-(1->4)]-N-acetyl-alpha-D-muramoyl-L-alanyl-D-glutamyl-meso-2,6-diaminopimeloyl-D-alanyl-D-alanine + UDP + H(+) [RHEA:31227]
Other members. Genes: D9V41_15230 (A0A3L8PHB2), D9V41_08585 (A0A3L8PNH8)
